One subsystem of EMBL GEMs Novosphingobium capsulatum NBRC 12533, a genome-scale metabolic model of Novosphingobium capsulatum NBRC 12533: 133 reactions and 19 genes.
The model file names no subsystems; reactions are grouped by the subsystem or pathway that their identifiers have in BiGG, VMH, KEGG or MetaCyc, so a group may be only a fragment of its pathway.

1. Acyl-(acyl carrier protein):phosphate acyltransferase (C12:0)
   Dodecanoyl-ACP (n-C12:0ACP) + H+ + Phosphate → Acyl carrier protein + Dodecanoly-phosphate (n-C12:0)  (cytosol)
   Genes: WP_054131985.1 or (WP_028657713.1 and WP_054131985.1)

2. Acyl-phosphate:glycerol-3-phosphate acyltransferase (C12:0)
   Dodecanoly-phosphate (n-C12:0) + Glycerol 3-phosphate → 1-dodecanoyl-sn-glycerol 3-phosphate + H+ + Phosphate  (cytosol)
   Genes: WP_022678265.1

3. 1-tetradecanoyl-sn-glycerol 3-phosphate O-acyltransferase (n-C12:0), EC 2.3.1.51
   1-dodecanoyl-sn-glycerol 3-phosphate + Dodecanoyl-ACP (n-C12:0ACP) → Acyl carrier protein + 1,2-didodecanoyl-sn-glycerol 3-phosphate  (cytosol)
   Genes: WP_062786153.1

4. CDP-diacylglycerol synthetase (n-C12:0), EC 2.7.7.41
   CTP + H+ + 1,2-didodecanoyl-sn-glycerol 3-phosphate → CDP-1,2-didodecanoylglycerol + Diphosphate  (cytosol)
   Genes: WP_084390912.1

5. Phosphatidylglycerol synthase (n-C12:0), EC 2.7.8.5
   CDP-1,2-didodecanoylglycerol + Glycerol 3-phosphate → CMP + H+ + Phosphatidylglycerophosphate (didodecanoyl, n-C12:0)  (cytosol)
   Genes: WP_062784892.1

6. Phosphatidylserine syntase (n-C12:0), EC 2.7.8.8
   CDP-1,2-didodecanoylglycerol + L-Serine → CMP + H+ + Phosphatidylserine (didodecanoyl, n-C12:0)  (cytosol)

7. Phosphatidylserine decarboxylase (n-C12:0), EC 4.1.1.65
   H+ + Phosphatidylserine (didodecanoyl, n-C12:0) → CO2 + Phosphatidylethanolamine (didodecanoyl, n-C12:0)  (cytosol)
   Genes: WP_022677327.1

8. Acyl-(acyl carrier protein):phosphate acyltransferase (C14:0)
   H+ + Myristoyl-ACP (n-C14:0ACP) + Phosphate → Acyl carrier protein + Tetradecanoyl-phosphate (n-C14:0)  (cytosol)
   Genes: WP_054131985.1 or (WP_028657713.1 and WP_054131985.1)

9. Acyl-phosphate:glycerol-3-phosphate acyltransferase (C14:0)
   Glycerol 3-phosphate + Tetradecanoyl-phosphate (n-C14:0) → 1-tetradecanoyl-sn-glycerol 3-phosphate + H+ + Phosphate  (cytosol)
   Genes: WP_022678265.1

10. 1-tetradecanoyl-sn-glycerol 3-phosphate O-acyltransferase (n-C14:0), EC 2.3.1.51
   1-tetradecanoyl-sn-glycerol 3-phosphate + Myristoyl-ACP (n-C14:0ACP) → Acyl carrier protein + 1,2-ditetradecanoyl-sn-glycerol 3-phosphate  (cytosol)
   Genes: WP_062786153.1

11. CDP-diacylglycerol synthetase (n-C14:0), EC 2.7.7.41
   CTP + H+ + 1,2-ditetradecanoyl-sn-glycerol 3-phosphate → CDP-1,2-ditetradecanoylglycerol + Diphosphate  (cytosol)
   Genes: WP_084390912.1

12. Phosphatidylglycerol synthase (n-C14:0)
   CDP-1,2-ditetradecanoylglycerol + Glycerol 3-phosphate → CMP + H+ + Phosphatidylglycerophosphate (ditetradecanoyl, n-C14:0)  (cytosol)
   Genes: WP_062784892.1

13. Phosphatidylserine syntase (n-C14:0)
   CDP-1,2-ditetradecanoylglycerol + L-Serine → CMP + H+ + Phosphatidylserine (ditetradecanoyl, n-C14:0)  (cytosol)

14. Phosphatidylserine decarboxylase (n-C14:0)
   H+ + Phosphatidylserine (ditetradecanoyl, n-C14:0) → CO2 + Phosphatidylethanolamine (ditetradecanoyl, n-C14:0)  (cytosol)
   Genes: WP_022677327.1

15. Acyl-(acyl carrier protein):phosphate acyltransferase (C14:1)
   H+ + Phosphate + Cis-tetradec-7-enoyl-[acyl-carrier protein] (n-C14:1) → Acyl carrier protein + Tetradecanoyl-phosphate (n-C14:1)  (cytosol)
   Genes: WP_054131985.1 or (WP_028657713.1 and WP_054131985.1)

16. Acyl-phosphate:glycerol-3-phosphate acyltransferase (C14:1)
   Glycerol 3-phosphate + Tetradecanoyl-phosphate (n-C14:1) → 1-tetradec-7-enoyl-sn-glycerol 3-phosphate + H+ + Phosphate  (cytosol)
   Genes: WP_022678265.1

17. 1-tetradec-7-enoyl-sn-glycerol 3-phosphate O-acyltransferase (n-C14:1), EC 2.3.1.51
   1-tetradec-7-enoyl-sn-glycerol 3-phosphate + Cis-tetradec-7-enoyl-[acyl-carrier protein] (n-C14:1) → Acyl carrier protein + 1,2-ditetradec-7-enoyl-sn-glycerol 3-phosphate  (cytosol)
   Genes: WP_062786153.1

18. CDP-diacylglycerol synthetase (n-C14:1), EC 2.7.7.41
   CTP + H+ + 1,2-ditetradec-7-enoyl-sn-glycerol 3-phosphate → CDP-1,2-ditetradec-7-enoylglycerol + Diphosphate  (cytosol)
   Genes: WP_084390912.1

19. Phosphatidylglycerol synthase (n-C14:1)
   CDP-1,2-ditetradec-7-enoylglycerol + Glycerol 3-phosphate → CMP + H+ + Phosphatidylglycerophosphate (ditetradec-7-enoyl, n-C14:1)  (cytosol)
   Genes: WP_062784892.1

20. Phosphatidylserine syntase (n-C14:1)
   CDP-1,2-ditetradec-7-enoylglycerol + L-Serine → CMP + H+ + Phosphatidylserine (ditetradec-7-enoyl, n-C14:1)  (cytosol)

21. Phosphatidylserine decarboxylase (n-C14:1)
   H+ + Phosphatidylserine (ditetradec-7-enoyl, n-C14:1) → CO2 + Phosphatidylethanolamine (ditetradec-7-enoyl, n-C14:1)  (cytosol)
   Genes: WP_022677327.1

22. Acyl-(acyl carrier protein):phosphate acyltransferase (C16:0)
   H+ + Palmitoyl-ACP (n-C16:0ACP) + Phosphate → Acyl carrier protein + Hexadecanoyl-phosphate (n-C16:0)  (cytosol)
   Genes: WP_054131985.1 or (WP_028657713.1 and WP_054131985.1)

23. Acyl-phosphate:glycerol-3-phosphate acyltransferase (C16:0)
   Glycerol 3-phosphate + Hexadecanoyl-phosphate (n-C16:0) → 1-hexadecanoyl-sn-glycerol 3-phosphate + H+ + Phosphate  (cytosol)
   Genes: WP_022678265.1

24. 1-hexadecanoyl-sn-glycerol 3-phosphate O-acyltransferase (n-C16:0), EC 2.3.1.51
   1-hexadecanoyl-sn-glycerol 3-phosphate + Palmitoyl-ACP (n-C16:0ACP) → Acyl carrier protein + 1,2-dihexadecanoyl-sn-glycerol 3-phosphate  (cytosol)
   Genes: WP_062786153.1

25. CDP-diacylglycerol synthetase (n-C16:0), EC 2.7.7.41
   CTP + H+ + 1,2-dihexadecanoyl-sn-glycerol 3-phosphate → CDP-1,2-dihexadecanoylglycerol + Diphosphate  (cytosol)
   Genes: WP_084390912.1

26. Phosphatidylglycerol synthase (n-C16:0), EC 2.7.8.5
   CDP-1,2-dihexadecanoylglycerol + Glycerol 3-phosphate → CMP + H+ + Phosphatidylglycerophosphate (dihexadecanoyl, n-C16:0)  (cytosol)
   Genes: WP_062784892.1

27. Phosphatidylserine syntase (n-C16:0), EC 2.7.8.8
   CDP-1,2-dihexadecanoylglycerol + L-Serine → CMP + H+ + Phosphatidylserine (dihexadecanoyl, n-C16:0)  (cytosol)
   Genes: WP_084390886.1

28. Phosphatidylserine decarboxylase (n-C16:0), EC 4.1.1.65
   H+ + Phosphatidylserine (dihexadecanoyl, n-C16:0) → CO2 + Phosphatidylethanolamine (dihexadecanoyl, n-C16:0)  (cytosol)
   Genes: WP_022677327.1

29. Phosphatidate phosphatase (n-C16:0), EC 3.1.3.4
   H2O + 1,2-dihexadecanoyl-sn-glycerol 3-phosphate → 1,2-Diacyl-sn-glycerol (dihexadecanoyl, n-C16:0) + Phosphate  (cytosol)
   Genes: WP_062784312.1

30. Diacylglycerol kinase (n-C16:0), EC 2.7.1.107
   1,2-Diacyl-sn-glycerol (dihexadecanoyl, n-C16:0) + ATP → ADP + H+ + 1,2-dihexadecanoyl-sn-glycerol 3-phosphate  (cytosol)
   Genes: WP_062788049.1

31. Acyl-(acyl carrier protein):phosphate acyltransferase (C16:1)
   H+ + Cis-hexadec-9-enoyl-[acyl-carrier protein] (n-C16:1) + Phosphate → Acyl carrier protein + Hexadecanoyl-phosphate (n-C16:1)  (cytosol)
   Genes: WP_054131985.1 or (WP_028657713.1 and WP_054131985.1)

32. Acyl-phosphate:glycerol-3-phosphate acyltransferase (C16:1)
   Glycerol 3-phosphate + Hexadecanoyl-phosphate (n-C16:1) → 1-hexadec-9-enoyl-sn-glycerol 3-phosphate + H+ + Phosphate  (cytosol)
   Genes: WP_022678265.1

33. 1-hexadec-7-enoyl-sn-glycerol 3-phosphate O-acyltransferase (n-C16:1), EC 2.3.1.51
   1-hexadec-9-enoyl-sn-glycerol 3-phosphate + Cis-hexadec-9-enoyl-[acyl-carrier protein] (n-C16:1) → Acyl carrier protein + 1,2-dihexadec-9-enoyl-sn-glycerol 3-phosphate  (cytosol)
   Genes: WP_062786153.1

34. CDP-diacylglycerol synthetase (n-C16:1), EC 2.7.7.41
   CTP + H+ + 1,2-dihexadec-9-enoyl-sn-glycerol 3-phosphate → CDP-1,2-dihexadec-9-enoylglycerol + Diphosphate  (cytosol)
   Genes: WP_084390912.1

35. Phosphatidylglycerol synthase (n-C16:1), EC 2.7.8.5
   CDP-1,2-dihexadec-9-enoylglycerol + Glycerol 3-phosphate → CMP + H+ + Phosphatidylglycerophosphate (dihexadec-9-enoyl, n-C16:1)  (cytosol)
   Genes: WP_062784892.1

36. Phosphatidylserine syntase (n-C16:1), EC 2.7.8.8
   CDP-1,2-dihexadec-9-enoylglycerol + L-Serine → CMP + H+ + Phosphatidylserine (dihexadec-9-enoyl, n-C16:1)  (cytosol)

37. Phosphatidylserine decarboxylase (n-C16:1), EC 4.1.1.65
   H+ + Phosphatidylserine (dihexadec-9-enoyl, n-C16:1) → CO2 + Phosphatidylethanolamine (dihexadec-9enoyl, n-C16:1)  (cytosol)
   Genes: WP_022677327.1

38. Acyl-(acyl carrier protein):phosphate acyltransferase (C18:0)
   H+ + Octadecanoyl-ACP (n-C18:0ACP) + Phosphate → Acyl carrier protein + Octadecanoyl-phosphate (n-C18:0)  (cytosol)
   Genes: WP_054131985.1 or (WP_028657713.1 and WP_054131985.1)

39. Acyl-phosphate:glycerol-3-phosphate acyltransferase (C18:0)
   Glycerol 3-phosphate + Octadecanoyl-phosphate (n-C18:0) → 1-octadecanoyl-sn-glycerol 3-phosphate + H+ + Phosphate  (cytosol)
   Genes: WP_022678265.1

40. 1-octadecanoyl-sn-glycerol 3-phosphate O-acyltransferase (n-C18:0), EC 2.3.1.51
   1-octadecanoyl-sn-glycerol 3-phosphate + Octadecanoyl-ACP (n-C18:0ACP) → Acyl carrier protein + 1,2-dioctadecanoyl-sn-glycerol 3-phosphate  (cytosol)
   Genes: WP_062786153.1

41. CDP-diacylglycerol synthetase (n-C18:0), EC 2.7.7.41
   CTP + H+ + 1,2-dioctadecanoyl-sn-glycerol 3-phosphate → CDP-1,2-dioctadecanoylglycerol + Diphosphate  (cytosol)
   Genes: WP_084390912.1

42. Phosphatidylglycerol synthase (n-C18:0), EC 2.7.8.5
   CDP-1,2-dioctadecanoylglycerol + Glycerol 3-phosphate → CMP + H+ + Phosphatidylglycerophosphate (dioctadecanoyl, n-C18:0)  (cytosol)
   Genes: WP_062784892.1

43. Phosphatidylserine syntase (n-C18:0), EC 2.7.8.8
   CDP-1,2-dioctadecanoylglycerol + L-Serine → CMP + H+ + Phosphatidylserine (dioctadecanoyl, n-C18:0)  (cytosol)
   Genes: WP_084390886.1

44. Phosphatidylserine decarboxylase (n-C18:0), EC 4.1.1.65
   H+ + Phosphatidylserine (dioctadecanoyl, n-C18:0) → CO2 + Phosphatidylethanolamine (dioctadecanoyl, n-C18:0)  (cytosol)
   Genes: WP_022677327.1

45. Acyl-(acyl carrier protein):phosphate acyltransferase (C18:1)
   H+ + Cis-octadec-11-enoyl-[acyl-carrier protein] (n-C18:1) + Phosphate → Acyl carrier protein + Octadecanoyl-phosphate (n-C18:1)  (cytosol)
   Genes: WP_054131985.1 or (WP_028657713.1 and WP_054131985.1)

46. Acyl-phosphate:glycerol-3-phosphate acyltransferase (C18:1)
   Glycerol 3-phosphate + Octadecanoyl-phosphate (n-C18:1) → 1-octadec-11-enoyl-sn-glycerol 3-phosphate + H+ + Phosphate  (cytosol)
   Genes: WP_022678265.1

47. 1-octadec-7-enoyl-sn-glycerol 3-phosphate O-acyltransferase (n-C18:1), EC 2.3.1.51
   1-octadec-11-enoyl-sn-glycerol 3-phosphate + Cis-octadec-11-enoyl-[acyl-carrier protein] (n-C18:1) → Acyl carrier protein + 1,2-dioctadec-11-enoyl-sn-glycerol 3-phosphate  (cytosol)
   Genes: WP_062786153.1

48. CDP-diacylglycerol synthetase (n-C18:1), EC 2.7.7.41
   CTP + H+ + 1,2-dioctadec-11-enoyl-sn-glycerol 3-phosphate → CDP-1,2-dioctadec-11-enoylglycerol + Diphosphate  (cytosol)
   Genes: WP_084390912.1

49. Phosphatidylglycerol synthase (n-C18:1), EC 2.7.8.5
   CDP-1,2-dioctadec-11-enoylglycerol + Glycerol 3-phosphate → CMP + H+ + Phosphatidylglycerophosphate (dioctadec-11-enoyl, n-C18:1)  (cytosol)
   Genes: WP_062784892.1

50. Phosphatidylserine syntase (n-C18:1), EC 2.7.8.8
   CDP-1,2-dioctadec-11-enoylglycerol + L-Serine → CMP + H+ + Phosphatidylserine (dioctadec-11-enoyl, n-C18:1)  (cytosol)

51. Phosphatidylserine decarboxylase (n-C18:1), EC 4.1.1.65
   H+ + Phosphatidylserine (dioctadec-11-enoyl, n-C18:1) → CO2 + Phosphatidylethanolamine (dioctadec-11-enoyl, n-C18:1)  (cytosol)
   Genes: WP_022677327.1

52. Aldose reductase (acetol)
   Acetol + H+ + Nicotinamide adenine dinucleotide - reduced → (R)-Propane-1,2-diol + Nicotinamide adenine dinucleotide  (cytosol)

53. Lysophospholipase L2 (2-acylglycerophosphoethanolamine, n-C12:0)
   2-Acyl-sn-glycero-3-phosphoethanolamine (n-C12:0) + H2O → Dodecanoate (n-C12:0) + Sn-Glycero-3-phosphoethanolamine + H+  (cytosol)
   Genes: WP_062786080.1

54. 2-acyl-glycerophospho-ethanolamine acyltransferase (n-C12:0)
   2-Acyl-sn-glycero-3-phosphoethanolamine (n-C12:0) + ATP + Dodecanoate (n-C12:0) → AMP + Phosphatidylethanolamine (didodecanoyl, n-C12:0) + Diphosphate  (cytosol)
   Genes: WP_062784894.1 or WP_062785671.1

55. 2-acyl-glycerophospho-glycerol acyltransferase (n-C12:0)
   2-Acyl-sn-glycero-3-phosphoglycerol (n-C12:0) + ATP + Dodecanoate (n-C12:0) → AMP + Phosphatidylglycerol (didodecanoyl, n-C12:0) + Diphosphate  (cytosol)
   Genes: WP_062784894.1 or WP_062785671.1

56. Glycerophosphodiester phosphodiesterase (Glycerophosphoethanolamine), EC 3.1.4.46
   Sn-Glycero-3-phosphoethanolamine + H2O → Ethanolamine + Glycerol 3-phosphate + H+  (cytosol)
   Genes: WP_062788123.1 or WP_084390893.1

57. Glycerol-3-phosphate dehydrogenase (NAD), EC 1.1.1.94
   Glycerol 3-phosphate + Nicotinamide adenine dinucleotide ⇌ Dihydroxyacetone phosphate + H+ + Nicotinamide adenine dinucleotide - reduced  (cytosol)
   Genes: WP_062787268.1

58. Lysophospholipase L2 (2-acylglycerophosphoethanolamine, n-C14:0)
   2-Acyl-sn-glycero-3-phosphoethanolamine (n-C14:0) + H2O → Sn-Glycero-3-phosphoethanolamine + H+ + Tetradecanoate (n-C14:0)  (cytosol)
   Genes: WP_062786080.1

59. 2-acyl-glycerophospho-ethanolamine acyltransferase (n-C14:0)
   2-Acyl-sn-glycero-3-phosphoethanolamine (n-C14:0) + ATP + Tetradecanoate (n-C14:0) → AMP + Phosphatidylethanolamine (ditetradecanoyl, n-C14:0) + Diphosphate  (cytosol)
   Genes: WP_062784894.1 or WP_062785671.1

60. 2-acyl-glycerophospho-glycerol acyltransferase (n-C14:0)
   2-Acyl-sn-glycero-3-phosphoglycerol (n-C14:0) + ATP + Tetradecanoate (n-C14:0) → AMP + Phosphatidylglycerol (ditetradecanoyl, n-C14:0) + Diphosphate  (cytosol)
   Genes: WP_062784894.1 or WP_062785671.1

61. Lysophospholipase L2 (2-acylglycerophosphoethanolamine, n-C14:1)
   2-Acyl-sn-glycero-3-phosphoethanolamine (n-C14:1) + H2O → Sn-Glycero-3-phosphoethanolamine + H+ + Tetradecenoate (n-C14:1)  (cytosol)
   Genes: WP_062786080.1

62. 2-acyl-glycerophospho-ethanolamine acyltransferase (n-C14:1)
   2-Acyl-sn-glycero-3-phosphoethanolamine (n-C14:1) + ATP + Tetradecenoate (n-C14:1) → AMP + Phosphatidylethanolamine (ditetradec-7-enoyl, n-C14:1) + Diphosphate  (cytosol)
   Genes: WP_062784894.1 or WP_062785671.1

63. 2-acyl-glycerophospho-glycerol acyltransferase (n-C14:1)
   2-Acyl-sn-glycero-3-phosphoglycerol (n-C14:1) + ATP + Tetradecenoate (n-C14:1) → AMP + Phosphatidylglycerol (ditetradec-7-enoyl, n-C14:1) + Diphosphate  (cytosol)
   Genes: WP_062784894.1 or WP_062785671.1

64. Lysophospholipase L2 (2-acylglycerophosphoethanolamine, n-C16:0), EC 3.1.1.5
   2-Acyl-sn-glycero-3-phosphoethanolamine (n-C16:0) + H2O → Sn-Glycero-3-phosphoethanolamine + H+ + Hexadecanoate (n-C16:0)  (cytosol)
   Genes: WP_062786080.1

65. 2-acyl-glycerophospho-ethanolamine acyltransferase (n-C16:0), EC 2.3.1.40
   2-Acyl-sn-glycero-3-phosphoethanolamine (n-C16:0) + ATP + Hexadecanoate (n-C16:0) → AMP + Phosphatidylethanolamine (dihexadecanoyl, n-C16:0) + Diphosphate  (cytosol)
   Genes: WP_062784894.1 or WP_062785671.1

66. 2-acyl-glycerophospho-glycerol acyltransferase (n-C16:0)
   2-Acyl-sn-glycero-3-phosphoglycerol (n-C16:0) + ATP + Hexadecanoate (n-C16:0) → AMP + Phosphatidylglycerol (dihexadecanoyl, n-C16:0) + Diphosphate  (cytosol)
   Genes: WP_062784894.1 or WP_062785671.1

67. Lysophospholipase L2 (2-acylglycerophosphoethanolamine, n-C16:1)
   2-Acyl-sn-glycero-3-phosphoethanolamine (n-C16:1) + H2O → Sn-Glycero-3-phosphoethanolamine + H+ + Hexadecenoate (n-C16:1)  (cytosol)
   Genes: WP_062786080.1

68. 2-acyl-glycerophospho-ethanolamine acyltransferase (n-C16:1)
   2-Acyl-sn-glycero-3-phosphoethanolamine (n-C16:1) + ATP + Hexadecenoate (n-C16:1) → AMP + Phosphatidylethanolamine (dihexadec-9enoyl, n-C16:1) + Diphosphate  (cytosol)
   Genes: WP_062784894.1 or WP_062785671.1

69. 2-acyl-glycerophospho-glycerol acyltransferase (n-C16:1)
   2-Acyl-sn-glycero-3-phosphoglycerol (n-C16:1) + ATP + Hexadecenoate (n-C16:1) → AMP + Phosphatidylglycerol (dihexadec-9-enoyl, n-C16:1) + Diphosphate  (cytosol)
   Genes: WP_062784894.1 or WP_062785671.1

70. Lysophospholipase L2 (2-acylglycerophosphoethanolamine, n-C18:0), EC 3.1.1.5
   2-Acyl-sn-glycero-3-phosphoethanolamine (n-C18:0) + H2O → Sn-Glycero-3-phosphoethanolamine + H+ + Octadecanoate (n-C18:0)  (cytosol)
   Genes: WP_062786080.1

71. 2-acyl-glycerophospho-ethanolamine acyltransferase (n-C18:0), EC 2.3.1.40
   2-Acyl-sn-glycero-3-phosphoethanolamine (n-C18:0) + ATP + Octadecanoate (n-C18:0) → AMP + Phosphatidylethanolamine (dioctadecanoyl, n-C18:0) + Diphosphate  (cytosol)
   Genes: WP_062784894.1 or WP_062785671.1

72. 2-acyl-glycerophospho-glycerol acyltransferase (n-C18:0)
   2-Acyl-sn-glycero-3-phosphoglycerol (n-C18:0) + ATP + Octadecanoate (n-C18:0) → AMP + Phosphatidylglycerol (dioctadecanoyl, n-C18:0) + Diphosphate  (cytosol)
   Genes: WP_062784894.1 or WP_062785671.1

73. Lysophospholipase L2 (2-acylglycerophosphoethanolamine, n-C18:1)
   2-Acyl-sn-glycero-3-phosphoethanolamine (n-C18:1) + H2O → Sn-Glycero-3-phosphoethanolamine + H+ + Octadecenoate (n-C18:1)  (cytosol)
   Genes: WP_062786080.1

74. 2-acyl-glycerophospho-ethanolamine acyltransferase (n-C18:1)
   2-Acyl-sn-glycero-3-phosphoethanolamine (n-C18:1) + ATP + Octadecenoate (n-C18:1) → AMP + Phosphatidylethanolamine (dioctadec-11-enoyl, n-C18:1) + Diphosphate  (cytosol)
   Genes: WP_062784894.1 or WP_062785671.1

75. 2-acyl-glycerophospho-glycerol acyltransferase (n-C18:1)
   2-Acyl-sn-glycero-3-phosphoglycerol (n-C18:1) + ATP + Octadecenoate (n-C18:1) → AMP + Phosphatidylglycerol (dioctadec-11-enoyl, n-C18:1) + Diphosphate  (cytosol)
   Genes: WP_062784894.1 or WP_062785671.1

76. Lysophospholipase L2 (2-acylglycerophosphoglycerol, n-C12:0)
   2-Acyl-sn-glycero-3-phosphoglycerol (n-C12:0) + H2O → Dodecanoate (n-C12:0) + Glycerophosphoglycerol + H+  (cytosol)
   Genes: WP_062786080.1

77. Glycerophosphodiester phosphodiesterase (Glycerophosphoglycerol), EC 3.1.4.46
   Glycerophosphoglycerol + H2O → Glycerol + Glycerol 3-phosphate + H+  (cytosol)
   Genes: WP_062788123.1

78. Lysophospholipase L2 (2-acylglycerophosphoglycerol, n-C14:0)
   2-Acyl-sn-glycero-3-phosphoglycerol (n-C14:0) + H2O → Glycerophosphoglycerol + H+ + Tetradecanoate (n-C14:0)  (cytosol)
   Genes: WP_062786080.1

79. Lysophospholipase L2 (2-acylglycerophosphoglycerol, n-C14:1)
   2-Acyl-sn-glycero-3-phosphoglycerol (n-C14:1) + H2O → Glycerophosphoglycerol + H+ + Tetradecenoate (n-C14:1)  (cytosol)
   Genes: WP_062786080.1

80. Lysophospholipase L2 (2-acylglycerophosphoglycerol, n-C16:0)
   2-Acyl-sn-glycero-3-phosphoglycerol (n-C16:0) + H2O → Glycerophosphoglycerol + H+ + Hexadecanoate (n-C16:0)  (cytosol)
   Genes: WP_062786080.1

81. Lysophospholipase L2 (2-acylglycerophosphoglycerol, n-C16:1)
   2-Acyl-sn-glycero-3-phosphoglycerol (n-C16:1) + H2O → Glycerophosphoglycerol + H+ + Hexadecenoate (n-C16:1)  (cytosol)
   Genes: WP_062786080.1

82. Lysophospholipase L2 (2-acylglycerophosphoglycerol, n-C18:0)
   2-Acyl-sn-glycero-3-phosphoglycerol (n-C18:0) + H2O → Glycerophosphoglycerol + H+ + Octadecanoate (n-C18:0)  (cytosol)
   Genes: WP_062786080.1

83. Lysophospholipase L2 (2-acylglycerophosphoglycerol, n-C18:1)
   2-Acyl-sn-glycero-3-phosphoglycerol (n-C18:1) + H2O → Glycerophosphoglycerol + H+ + Octadecenoate (n-C18:1)  (cytosol)
   Genes: WP_062786080.1

84. Phosphatidylglycerol phosphate phosphatase (periplasm, n-C14:0), EC 3.1.3.27
   H2O + Phosphatidylglycerophosphate (didodecanoyl, n-C12:0) → Phosphatidylglycerol (didodecanoyl, n-C12:0) + Phosphate  (periplasm)

85. Cardiolipin synthase (periplasmic, n-C12:0)
   2 Phosphatidylglycerol (didodecanoyl, n-C12:0) ⇌ Cardiolipin (tetradodecanoyl, n-C12:0) + Glycerol  (periplasm)
   Genes: WP_062786097.1 or WP_084390728.1

86. Cardiolipin hydrolase (periplasm, n-C12:0)
   Cardiolipin (tetradodecanoyl, n-C12:0) + H2O → H+ + 1,2-didodecanoyl-sn-glycerol 3-phosphate + Phosphatidylglycerol (didodecanoyl, n-C12:0)  (periplasm)

87. Phospholipase A2 (phosphatidate, n-C12:0) (periplasm), EC 3.1.1.4
   H2O + 1,2-didodecanoyl-sn-glycerol 3-phosphate → 1-dodecanoyl-sn-glycerol 3-phosphate + Dodecanoate (n-C12:0) + H+  (periplasm)

88. Lysophospholipase L1 (2-acylglycerophosphotidate, n-C12:0) (periplasm), EC 3.1.1.5
   1-dodecanoyl-sn-glycerol 3-phosphate + H2O → Dodecanoate (n-C12:0) + Glycerol 3-phosphate + H+  (periplasm)
   Genes: WP_062786436.1

89. Phospholipase A1 (phosphatidylglycerol, n-C12:0) (periplasm)
   H2O + Phosphatidylglycerol (didodecanoyl, n-C12:0) → 2-Acyl-sn-glycero-3-phosphoglycerol (n-C12:0) + Dodecanoate (n-C12:0) + H+  (periplasm)

90. Cardiolipin synthase (periplasmic, n-C14:0)
   2 Phosphatidylglycerol (ditetradecanoyl, n-C14:0) ⇌ Cardiolipin (tetratetradecanoyl, n-C14:0) + Glycerol  (periplasm)
   Genes: WP_062786097.1

91. Cardiolipin hydrolase (periplasm, n-C14:0)
   Cardiolipin (tetratetradecanoyl, n-C14:0) + H2O → H+ + 1,2-ditetradecanoyl-sn-glycerol 3-phosphate + Phosphatidylglycerol (ditetradecanoyl, n-C14:0)  (periplasm)

92. Phospholipase A2 (phosphatidate, n-C14:0) (periplasm), EC 3.1.1.4
   H2O + 1,2-ditetradecanoyl-sn-glycerol 3-phosphate → 1-tetradecanoyl-sn-glycerol 3-phosphate + H+ + Tetradecanoate (n-C14:0)  (periplasm)

93. Lysophospholipase L1 (2-acylglycerophosphotidate, n-C14:0) (periplasm), EC 3.1.1.5
   1-tetradecanoyl-sn-glycerol 3-phosphate + H2O → Glycerol 3-phosphate + H+ + Tetradecanoate (n-C14:0)  (periplasm)
   Genes: WP_062786436.1

94. Phospholipase A1 (phosphatidylglycerol, n-C14:0) (periplasm)
   H2O + Phosphatidylglycerol (ditetradecanoyl, n-C14:0) → 2-Acyl-sn-glycero-3-phosphoglycerol (n-C14:0) + H+ + Tetradecanoate (n-C14:0)  (periplasm)

95. Cardiolipin synthase (periplasmic, n-C14:1)
   2 Phosphatidylglycerol (ditetradec-7-enoyl, n-C14:1) ⇌ Cardiolipin (tetratetradec-7-enoyl, n-C14:1) + Glycerol  (periplasm)
   Genes: WP_062786097.1

96. Cardiolipin hydrolase (periplasm, n-C14:1)
   Cardiolipin (tetratetradec-7-enoyl, n-C14:1) + H2O → H+ + 1,2-ditetradec-7-enoyl-sn-glycerol 3-phosphate + Phosphatidylglycerol (ditetradec-7-enoyl, n-C14:1)  (periplasm)

97. Phospholipase A2 (phosphatidate, n-C14:1) (periplasm), EC 3.1.1.4
   H2O + 1,2-ditetradec-7-enoyl-sn-glycerol 3-phosphate → 1-tetradec-7-enoyl-sn-glycerol 3-phosphate + H+ + Tetradecenoate (n-C14:1)  (periplasm)

98. Lysophospholipase L1 (2-acylglycerophosphotidate, n-C14:1) (periplasm), EC 3.1.1.5
   1-tetradec-7-enoyl-sn-glycerol 3-phosphate + H2O → Glycerol 3-phosphate + H+ + Tetradecenoate (n-C14:1)  (periplasm)
   Genes: WP_062786436.1

99. Phospholipase A1 (phosphatidylglycerol, n-C14:1) (periplasm)
   H2O + Phosphatidylglycerol (ditetradec-7-enoyl, n-C14:1) → 2-Acyl-sn-glycero-3-phosphoglycerol (n-C14:1) + H+ + Tetradecenoate (n-C14:1)  (periplasm)

100. Cardiolipin synthase (periplasmic, n-C16:0)
   2 Phosphatidylglycerol (dihexadecanoyl, n-C16:0) ⇌ Cardiolipin (tetrahexadecanoyl, n-C16:0) + Glycerol  (periplasm)
   Genes: WP_062786097.1 or WP_084390728.1

101. Cardiolipin hydrolase (periplasm, n-C16:0)
   Cardiolipin (tetrahexadecanoyl, n-C16:0) + H2O → H+ + 1,2-dihexadecanoyl-sn-glycerol 3-phosphate + Phosphatidylglycerol (dihexadecanoyl, n-C16:0)  (periplasm)

102. Phospholipase A2 (phosphatidate, n-C16:0) (periplasm), EC 3.1.1.4
   H2O + 1,2-dihexadecanoyl-sn-glycerol 3-phosphate → 1-hexadecanoyl-sn-glycerol 3-phosphate + H+ + Hexadecanoate (n-C16:0)  (periplasm)

103. Lysophospholipase L1 (2-acylglycerophosphotidate, n-C16:0) (periplasm), EC 3.1.1.5
   1-hexadecanoyl-sn-glycerol 3-phosphate + H2O → Glycerol 3-phosphate + H+ + Hexadecanoate (n-C16:0)  (periplasm)
   Genes: WP_062786436.1

104. Phospholipase A1 (phosphatidylglycerol, n-C16:0) (periplasm)
   H2O + Phosphatidylglycerol (dihexadecanoyl, n-C16:0) → 2-Acyl-sn-glycero-3-phosphoglycerol (n-C16:0) + H+ + Hexadecanoate (n-C16:0)  (periplasm)

105. Cardiolipin synthase (periplasmic, n-C16:1)
   2 Phosphatidylglycerol (dihexadec-9-enoyl, n-C16:1) ⇌ Cardiolipin (tetrahexadec-9-enoyl, n-C16:1) + Glycerol  (periplasm)
   Genes: WP_062786097.1 or WP_084390728.1

106. Cardiolipin hydrolase (periplasm, n-C16:1)
   Cardiolipin (tetrahexadec-9-enoyl, n-C16:1) + H2O → H+ + 1,2-dihexadec-9-enoyl-sn-glycerol 3-phosphate + Phosphatidylglycerol (dihexadec-9-enoyl, n-C16:1)  (periplasm)

107. Phospholipase A2 (phosphatidate, n-C16:1) (periplasm)
   H2O + 1,2-dihexadec-9-enoyl-sn-glycerol 3-phosphate → 1-hexadec-9-enoyl-sn-glycerol 3-phosphate + H+ + Hexadecenoate (n-C16:1)  (periplasm)

108. Lysophospholipase L1 (2-acylglycerophosphotidate, n-C16:1) (periplasm)
   1-hexadec-9-enoyl-sn-glycerol 3-phosphate + H2O → Glycerol 3-phosphate + H+ + Hexadecenoate (n-C16:1)  (periplasm)
   Genes: WP_062786436.1

109. Phospholipase A1 (phosphatidylglycerol, n-C16:1) (periplasm)
   H2O + Phosphatidylglycerol (dihexadec-9-enoyl, n-C16:1) → 2-Acyl-sn-glycero-3-phosphoglycerol (n-C16:1) + H+ + Hexadecenoate (n-C16:1)  (periplasm)

110. Cardiolipin synthase (periplasmic, n-C18:0)
   2 Phosphatidylglycerol (dioctadecanoyl, n-C18:0) ⇌ Cardiolipin (tetraoctadecanoyl, n-C18:0) + Glycerol  (periplasm)
   Genes: WP_062786097.1 or WP_084390728.1

111. Cardiolipin hydrolase (periplasm, n-C18:0)
   Cardiolipin (tetraoctadecanoyl, n-C18:0) + H2O → H+ + 1,2-dioctadecanoyl-sn-glycerol 3-phosphate + Phosphatidylglycerol (dioctadecanoyl, n-C18:0)  (periplasm)

112. Phospholipase A2 (phosphatidate, n-C18:0) (periplasm), EC 3.1.1.4
   H2O + 1,2-dioctadecanoyl-sn-glycerol 3-phosphate → 1-octadecanoyl-sn-glycerol 3-phosphate + H+ + Octadecanoate (n-C18:0)  (periplasm)

113. Lysophospholipase L1 (2-acylglycerophosphotidate, n-C18:0) (periplasm), EC 3.1.1.5
   1-octadecanoyl-sn-glycerol 3-phosphate + H2O → Glycerol 3-phosphate + H+ + Octadecanoate (n-C18:0)  (periplasm)
   Genes: WP_062786436.1

114. Phospholipase A1 (phosphatidylglycerol, n-C18:0) (periplasm)
   H2O + Phosphatidylglycerol (dioctadecanoyl, n-C18:0) → 2-Acyl-sn-glycero-3-phosphoglycerol (n-C18:0) + H+ + Octadecanoate (n-C18:0)  (periplasm)

115. Cardiolipin synthase (periplasmic, n-C18:1)
   2 Phosphatidylglycerol (dioctadec-11-enoyl, n-C18:1) ⇌ Cardiolipin (tetraoctadec-11-enoyl, n-C18:1) + Glycerol  (periplasm)
   Genes: WP_062786097.1 or WP_084390728.1

116. Cardiolipin hydrolase (periplasm, n-C18:1)
   Cardiolipin (tetraoctadec-11-enoyl, n-C18:1) + H2O → H+ + 1,2-dioctadec-11-enoyl-sn-glycerol 3-phosphate + Phosphatidylglycerol (dioctadec-11-enoyl, n-C18:1)  (periplasm)

117. Phospholipase A2 (phosphatidate, n-C18:1) (periplasm)
   H2O + 1,2-dioctadec-11-enoyl-sn-glycerol 3-phosphate → 1-octadec-11-enoyl-sn-glycerol 3-phosphate + H+ + Octadecenoate (n-C18:1)  (periplasm)

118. Lysophospholipase L1 (2-acylglycerophosphotidate, n-C18:1) (periplasm)
   1-octadec-11-enoyl-sn-glycerol 3-phosphate + H2O → Glycerol 3-phosphate + H+ + Octadecenoate (n-C18:1)  (periplasm)
   Genes: WP_062786436.1

119. Phospholipase A1 (phosphatidylglycerol, n-C18:1) (periplasm)
   H2O + Phosphatidylglycerol (dioctadec-11-enoyl, n-C18:1) → 2-Acyl-sn-glycero-3-phosphoglycerol (n-C18:1) + H+ + Octadecenoate (n-C18:1)  (periplasm)

120. Phosphatidylglycerol phosphate phosphatase (periplasm, n-C14:0)
   H2O + Phosphatidylglycerophosphate (ditetradecanoyl, n-C14:0) → Phosphatidylglycerol (ditetradecanoyl, n-C14:0) + Phosphate  (periplasm)

121. Phosphatidylglycerol phosphate phosphatase (periplasm, n-C14:1)
   H2O + Phosphatidylglycerophosphate (ditetradec-7-enoyl, n-C14:1) → Phosphatidylglycerol (ditetradec-7-enoyl, n-C14:1) + Phosphate  (periplasm)

122. Phosphatidylglycerol phosphate phosphatase (periplasm, n-C16:0), EC 3.1.3.27
   H2O + Phosphatidylglycerophosphate (dihexadecanoyl, n-C16:0) → Phosphatidylglycerol (dihexadecanoyl, n-C16:0) + Phosphate  (periplasm)

123. Phosphatidylglycerol phosphate phosphatase (periplasm, n-C16:1), EC 3.1.3.27
   H2O + Phosphatidylglycerophosphate (dihexadec-9-enoyl, n-C16:1) → Phosphatidylglycerol (dihexadec-9-enoyl, n-C16:1) + Phosphate  (periplasm)

124. Phosphatidylglycerol phosphate phosphatase (periplasm, n-C18:0), EC 3.1.3.27
   H2O + Phosphatidylglycerophosphate (dioctadecanoyl, n-C18:0) → Phosphatidylglycerol (dioctadecanoyl, n-C18:0) + Phosphate  (periplasm)

125. Phosphatidylglycerol phosphate phosphatase (periplasm, n-C18:1), EC 3.1.3.27
   H2O + Phosphatidylglycerophosphate (dioctadec-11-enoyl, n-C18:1) → Phosphatidylglycerol (dioctadec-11-enoyl, n-C18:1) + Phosphate  (periplasm)

126. Phospholipase A1 (phosphatidylethanolamine, n-C12:0) (periplasm)
   H2O + Phosphatidylethanolamine (didodecanoyl, n-C12:0) → 2-Acyl-sn-glycero-3-phosphoethanolamine (n-C12:0) + Dodecanoate (n-C12:0) + H+  (periplasm)

127. Phospholipase A1 (phosphatidylethanolamine, n-C14:0) (periplasm)
   H2O + Phosphatidylethanolamine (ditetradecanoyl, n-C14:0) → 2-Acyl-sn-glycero-3-phosphoethanolamine (n-C14:0) + H+ + Tetradecanoate (n-C14:0)  (periplasm)

128. Phospholipase A1 (phosphatidylethanolamine, n-C14:1) (periplasm)
   H2O + Phosphatidylethanolamine (ditetradec-7-enoyl, n-C14:1) → 2-Acyl-sn-glycero-3-phosphoethanolamine (n-C14:1) + H+ + Tetradecenoate (n-C14:1)  (periplasm)

129. Phospholipase A1 (phosphatidylethanolamine, n-C16:0) (periplasm), EC 3.1.1.32
   H2O + Phosphatidylethanolamine (dihexadecanoyl, n-C16:0) → 2-Acyl-sn-glycero-3-phosphoethanolamine (n-C16:0) + H+ + Hexadecanoate (n-C16:0)  (periplasm)

130. Phospholipase A1 (phosphatidylethanolamine, n-C16:1) (periplasm)
   H2O + Phosphatidylethanolamine (dihexadec-9enoyl, n-C16:1) → 2-Acyl-sn-glycero-3-phosphoethanolamine (n-C16:1) + H+ + Hexadecenoate (n-C16:1)  (periplasm)

131. Phospholipase A1 (phosphatidylethanolamine, n-C18:1) (periplasm)
   H2O + Phosphatidylethanolamine (dioctadec-11-enoyl, n-C18:1) → 2-Acyl-sn-glycero-3-phosphoethanolamine (n-C18:1) + H+ + Octadecenoate (n-C18:1)  (periplasm)

132. Phospholipase A2 (phosphatidylethanolamine, n-C18:0) (periplasm)
   H2O + Phosphatidylethanolamine (dioctadecanoyl, n-C18:0) → 1-Acyl-sn-glycero-3-phosphoethanolamine (n-C18:0) + H+ + Octadecanoate (n-C18:0)  (periplasm)

133. Lysophospholipase L1 (2-acylglycerophosphoethanolamine, n-C18:0) (periplasm)
   1-Acyl-sn-glycero-3-phosphoethanolamine (n-C18:0) + H2O → Sn-Glycero-3-phosphoethanolamine + H+ + Octadecanoate (n-C18:0)  (periplasm)
   Genes: WP_062786436.1

Subsystem: Glycerophospholipid metabolism